Aggregatibacter actinomycetemcomitans IDH781
============================================

Carbohydrate-active enzymes of this genome, by CAZy family (locus or protein name [GenBank protein]).
Taxonomy ID: 714
Lineage: cellular organisms; Bacteria; Pseudomonadati; Pseudomonadota; Gammaproteobacteria; Pasteurellales; Pasteurellaceae; Aggregatibacter
Glycoside Hydrolases (GH) in 17 proteins; GlycosylTransferases (GT) in 33 proteins; Carbohydrate Esterases (CE) in 3 proteins; Carbohydrate-Binding Modules (CBM) in 5 proteins

GH3 (1): BBH51_10955 [ANU83127.1]
GH13 (1): BBH51_07170 [ANU82449.1]
GH19 (2): BBH51_08015 (fragment) [ANU82602.1]; BBH51_10380 (fragment) [ANU83023.1]
GH20 (1): BBH51_01690 [ANU81472.1]
GH23 (3): BBH51_05135 [ANU82078.1]; BBH51_01525 [ANU81441.1]; BBH51_00215 [ANU81197.1]
GH31 (1): BBH51_00405 [ANU81231.1]
GH77 (1): BBH51_03000 [ANU81704.1]
GH102 (1): BBH51_10625 [ANU83226.1]
GH103 (1): BBH51_09885 [ANU82927.1]
GH166 (1): BBH51_07080 [ANU82432.1]
GHnc (1): BBH51_00955 [ANU81332.1]
GT2 (8): BBH51_02150 [ANU81551.1]; BBH51_03570 [ANU81802.1]; BBH51_09860 [ANU82922.1]; BBH51_04310 [ANU81931.1]; BBH51_09890 [ANU83221.1]; BBH51_06235 [ANU82287.1]; BBH51_09895 [ANU82928.1]; BBH51_07695 [ANU82548.1]
GT4 (1): BBH51_09845 [ANU82919.1]
GT5 (1): BBH51_06575 [ANU82342.1]
GT9 (4): BBH51_05300 [ANU82109.1]; BBH51_02290 [ANU81574.1]; BBH51_02425 [ANU81597.1]; BBH51_04290 [ANU81927.1]
GT19 (1): BBH51_04590 [ANU81978.1]
GT25 (3): BBH51_05295 [ANU82108.1]; BBH51_09905 [ANU82930.1]; BBH51_05285 [ANU82106.1]
GT28 (1): BBH51_01330 [ANU81404.1]
GT30 (1): BBH51_04305 [ANU81930.1]
GT32 (2): BBH51_05280 [ANU82105.1]; BBH51_09440 [ANU82854.1]
GT35 (2): BBH51_02995 [ANU81703.1]; BBH51_06580 [ANU82343.1]
GT51 (4): BBH51_07840 [ANU82569.1]; BBH51_05365 [ANU82122.1]; BBH51_10400 [ANU83224.1]; BBH51_01515 [ANU81439.1]
GT119 (2): BBH51_02750 [ANU83155.1]; BBH51_01325 [ANU81403.1]
GT121 (1): BBH51_04355 (fragment) [ANU83173.1]
GT129 (1): BBH51_09900 [ANU82929.1]
GTnc (1): BBH51_09850 [ANU82920.1]
CE4+GH153 (1): BBH51_03565 [ANU81801.1]
CE9 (1): BBH51_07940 [ANU82588.1]
CE11 (1): BBH51_01360 [ANU81410.1]
CBM48+GH13 (2): BBH51_06565 [ANU82340.1]; BBH51_06560 [ANU82339.1]
CBM50 (2): BBH51_01705 [ANU81475.1]; BBH51_00230 [ANU81200.1]
CBM50+CBM50+CBM50 (1): BBH51_07710 [ANU82551.1]